Organism: Peribacillus loiseleuriae. Proteins placed by automatic annotation (unreviewed entries).

Sub-pathway: D-ribose 5-phosphate from beta-D-ribopyranose
Step 2 of 2: ribokinase (EC 2.7.1.15). Genes: rbsK (AC625_03350, A0A0K9GPU6), rbsK (AC625_16685, A0A0K9GWF5), rbsK (AC625_20255, A0A0K9GYB4)
  D-ribose + ATP = D-ribose 5-phosphate + ADP + H(+) [RHEA:13697]

Pathway: D-ribose degradation (carbohydrate metabolism) in Peribacillus loiseleuriae.
